Organism: Populus trichocarpa
Source: MapMan bin assignment (PLAZA 5.0)

Genes assigned to this bin (2):
- LOC18108596 (protein ULTRAPETALA 1)
- LOC7497395 (protein ULTRAPETALA 1)

MapMan bin: RNA biosynthesis > transcriptional regulation > transcription factor (ULT)
Identifier: 15.5.42
Parent bin: RNA biosynthesis > transcriptional regulation
